Vitamin B2 metabolism in Mycoplasma pneumoniae M129 B7
Subsystem of AGORA2 Mycoplasma pneumoniae M129 B7, a genome-scale metabolic model of Mycoplasma pneumoniae M129 B7, version 2.01. It holds 3 reactions and 2 genes.
Reactions are grouped by the subsystem they have in other AGORA2 strains.

reaction | equation | compartment | EC | gene rule | PMID
GTP diphosphokinase | ATP + GTP → AMP + Guanosine 3-diphosphate 5-triphosphate + H+ | cytoplasm | 2.7.6.5 | C985_RS02270 | -
Riboflavin Kinase | ATP + Riboflavin → ADP + FMN + H+ | cytoplasm | 2.7.1.26 | 1238993.3.192_19_17.peg | -
FMN Adenylyltransferase | ATP + FMN + H+ → FAD + Diphosphate | cytoplasm | 2.7.7.2 | 1238993.3.192_19_17.peg | -

Genes: 1238993.3.192_19_17.peg, C985_RS02270